L-lysine biosynthesis via DAP pathway in Horticoccus luteus

Class: Amino-acid biosynthesis. Proteins placed by automatic annotation (unreviewed entries).

Sub-pathway: (S)-tetrahydrodipicolinate from L-aspartate
Step 1 of 4: aspartate kinase (EC 2.7.2.4). Genes: K0B96_08040 (A0A8F9XIM0)
  L-aspartate + ATP = 4-phospho-L-aspartate + ADP [RHEA:23776]
Step 2 of 4: aspartate-semialdehyde dehydrogenase (EC 1.2.1.11). Genes: asd (K0B96_09915, A0A8F9TRH1)
  L-aspartate 4-semialdehyde + phosphate + NADP(+) = 4-phospho-L-aspartate + NADPH + H(+) [RHEA:24284]
Step 3 of 4: 4-hydroxy-tetrahydrodipicolinate synthase (EC 4.3.3.7). Genes: dapA (K0B96_08365, A0A8F9TYQ9)
  L-aspartate 4-semialdehyde + pyruvate = (2S,4S)-4-hydroxy-2,3,4,5-tetrahydrodipicolinate + H2O + H(+) [RHEA:34171]
Step 4 of 4: 4-hydroxy-tetrahydrodipicolinate reductase (EC 1.17.1.8). Genes: dapB (K0B96_08360, A0A8F9TZ84)
  (S)-2,3,4,5-tetrahydrodipicolinate + NAD(+) + H2O = (2S,4S)-4-hydroxy-2,3,4,5-tetrahydrodipicolinate + NADH + H(+) [RHEA:35323]
  (S)-2,3,4,5-tetrahydrodipicolinate + NADP(+) + H2O = (2S,4S)-4-hydroxy-2,3,4,5-tetrahydrodipicolinate + NADPH + H(+) [RHEA:35331]

Sub-pathway: DL-2,6-diaminopimelate from (S)-tetrahydrodipicolinate
Step 1 of 1: diaminopimelate dehydrogenase (EC 1.4.1.16). Genes: K0B96_00385 (A0A8F9XLD4)
  meso-2,6-diaminopimelate + NADP(+) + H2O = (S)-2-amino-6-oxoheptanedioate + NH4(+) + NADPH + H(+) [RHEA:13561]

Sub-pathway: LL-2,6-diaminopimelate from (S)-tetrahydrodipicolinate (aminotransferase route)
Step 1 of 1: LL-diaminopimelate aminotransferase (EC 2.6.1.83). Genes: K0B96_04255 (A0A8F9XMA4)
  (2S,6S)-2,6-diaminopimelate + 2-oxoglutarate = (S)-2,3,4,5-tetrahydrodipicolinate + L-glutamate + H2O + H(+) [RHEA:23988]

Sub-pathway: LL-2,6-diaminopimelate from (S)-tetrahydrodipicolinate (succinylase route)
Step 3 of 3: succinyl-diaminopimelate desuccinylase (EC 3.5.1.18). Genes: K0B96_16660 (A0A8F9TTE5)
  N-succinyl-(2S,6S)-2,6-diaminopimelate + H2O = (2S,6S)-2,6-diaminopimelate + succinate [RHEA:22608]

Sub-pathway: DL-2,6-diaminopimelate from LL-2,6-diaminopimelate
Step 1 of 1: diaminopimelate epimerase (EC 5.1.1.7). Genes: dapF (K0B96_10150, A0A8F9TRJ7)
  (2S,6S)-2,6-diaminopimelate = meso-2,6-diaminopimelate [RHEA:15393]

Sub-pathway: L-lysine from DL-2,6-diaminopimelate
Step 1 of 1: diaminopimelate decarboxylase (EC 4.1.1.20). Genes: lysA (K0B96_01375, A0A8F9XGJ8)
  meso-2,6-diaminopimelate + H(+) = L-lysine + CO2 [RHEA:15101]
